Pathway: Pentose and glucuronate interconversions - Vreelandella neptunia ATCC BAA-805
KEGG pathway hnp00040
Organism: Vreelandella neptunia ATCC BAA-805 (Prokaryotes > Bacteria > other Gammaproteobacteria > Vreelandella)
Genes are placed on KEGG's reference pathway by orthology. The organism may not use every step.
Class: Metabolism > Carbohydrate metabolism

## Glucuronate degradation, glucuronate => pyruvate + glyceraldehyde-3P (module M00061, partly present)
1. D-Glucuronate <=> D-Fructuronate (R01482, EC 5.3.1.12). Catalysed by glucuronate isomerase: uxaC (SR894_04175).
2. D-Fructuronate <=> D-Mannonate. D-Mannonate + NAD+ <=> D-Fructuronate + NADH + H+ (R02454, EC 1.1.1.57). Catalysed by fructuronate reductase: SR894_06815.
3. D-Mannonate <=> 2-Dehydro-3-deoxy-D-gluconate. D-Mannonate <=> 2-Dehydro-3-deoxy-D-gluconate + H2O (R05606, EC 4.2.1.8). Catalysed by mannonate dehydratase: uxuA (SR894_04210); mannonate dehydratase: manD (SR894_06790).
4. 2-Dehydro-3-deoxy-D-gluconate <=> 2-Dehydro-3-deoxy-6-phospho-D-gluconate. Reaction R01541. No gene is listed for this step.
5. 2-Dehydro-3-deoxy-6-phospho-D-gluconate <=> Pyruvate + D-Glyceraldehyde 3-phosphate. 2-Dehydro-3-deoxy-6-phospho-D-gluconate <=> D-Glyceraldehyde 3-phosphate + Pyruvate (R05605, EC 4.1.2.14). Catalysed by 2-dehydro-3-deoxyphosphogluconate aldolase / (4S)-4-hydroxy-2-oxoglutarate aldolase: SR894_11945.

## Further reactions
* UDP-glucose <=> UDP-glucuronate. UDP-glucose + H2O + 2 NAD+ <=> UDP-glucuronate + 2 NADH + 2 H+ (R00286, EC 1.1.1.22). Catalysed by UDPglucose 6-dehydrogenase: SR894_10375, SR894_17440.
* beta-D-Glucuronoside => D-Glucuronate. H2O + beta-D-Glucuronoside <=> D-Glucuronate + Alcohol (R01478, EC 3.2.1.31). Catalysed by beta-glucuronidase: SR894_04200.
* D-Xylulose <=> D-Xylulose 5-phosphate. ATP + D-Xylulose <=> ADP + D-Xylulose 5-phosphate (R01639, EC 2.7.1.17). Catalysed by xylulokinase: xylB (SR894_05245).
* D-Glucose 1-phosphate => UDP-glucose. UTP + D-Glucose 1-phosphate <=> Diphosphate + UDP-glucose (R00289, EC 2.7.7.9). Catalysed by UTP--glucose-1-phosphate uridylyltransferase: galU (SR894_10380).
* D-Galacturonate <=> D-Tagaturonate (R01983, EC 5.3.1.12). Catalysed by glucuronate isomerase: uxaC.
* D-Altronate => 2-Dehydro-3-deoxy-D-gluconate. D-Altronate <=> 2-Dehydro-3-deoxy-D-gluconate + H2O (R01540, EC 4.2.1.7). Catalysed by altronate hydrolase: SR894_17655.
* L-Gulonate <=> D-Fructuronate. L-Gulonate + NAD+ <=> D-Fructuronate + NADH + H+ (R10848, EC 1.1.1.380). Catalysed by L-gulonate 5-dehydrogenase: SR894_06795.
* 3-Dehydro-L-gulonate <=> (4R,5S)-4,5,6-Trihydroxy-2,3-dioxohexanoate. 3-Dehydro-L-gulonate + NAD+ <=> (4R,5S)-4,5,6-Trihydroxy-2,3-dioxohexanoate + NADH + H+ (R02637, EC 1.1.1.130). Catalysed by 3-dehydro-L-gulonate 2-dehydrogenase: yiaK (SR894_04265).
* 3-Dehydro-L-gulonate <=> (4R,5S)-4,5,6-Trihydroxy-2,3-dioxohexanoate. 3-Dehydro-L-gulonate + NADP+ <=> (4R,5S)-4,5,6-Trihydroxy-2,3-dioxohexanoate + NADPH + H+ (R02639, EC 1.1.1.130). Catalysed by 3-dehydro-L-gulonate 2-dehydrogenase: yiaK.
* D-Xylose => D-Xylonolactone. D-Xylose + NAD+ <=> D-Xylonolactone + NADH + H+ (R01429, EC 1.1.1.175). Catalysed by D-xylose 1-dehydrogenase: SR894_17520.
* D-Xylonate <=> 2-Dehydro-3-deoxy-D-xylonate. D-Xylonate <=> 2-Dehydro-3-deoxy-D-xylonate + H2O (R02429, EC 4.2.1.82). Catalysed by xylonate dehydratase: SR894_17630.
* 2,5-Dioxopentanoate => 2-Oxoglutarate. 2,5-Dioxopentanoate + NADP+ + H2O <=> 2-Oxoglutarate + NADPH + H+ (R00264, EC 1.2.1.26). Catalysed by 2,5-dioxopentanoate dehydrogenase: SR894_04330, SR894_17610.
* 5-Dehydro-4-deoxy-D-glucuronate <=> (4S)-4,6-Dihydroxy-2,5-dioxohexanoate (R04383, EC 5.3.1.17). Catalysed by 4-deoxy-L-threo-5-hexosulose-uronate ketol-isomerase: kduI (SR894_06835).
* 2-Dehydro-3-deoxy-D-gluconate <=> (4S)-4,6-Dihydroxy-2,5-dioxohexanoate. 2-Dehydro-3-deoxy-D-gluconate + NAD+ <=> (4S)-4,6-Dihydroxy-2,5-dioxohexanoate + NADH + H+ (R01542, EC 1.1.1.127). Catalysed by 2-dehydro-3-deoxy-D-gluconate 5-dehydrogenase: kduD (SR894_06830).
* D-Ribulose 5-phosphate <=> D-Xylulose 5-phosphate (R01529, EC 5.1.3.1). Catalysed by ribulose-phosphate 3-epimerase: rpe (SR894_12855).
